D-ribose degradation in Salipiger pallidus

Class: Carbohydrate metabolism. Proteins placed by automatic annotation (unreviewed entries).

Sub-pathway: D-ribose 5-phosphate from beta-D-ribopyranose
Step 2 of 2: ribokinase (EC 2.7.1.15). Genes: rbsK (GCM10011415_37000, A0A8J2ZMG7), rbsK (GCM10011415_30030, A0A8J3EI27)
  D-ribose + ATP = D-ribose 5-phosphate + ADP + H(+) [RHEA:13697]
